One subsystem of EMBL GEMs Kaistia granuli DSM 23481 Ko04, a genome-scale metabolic model of Kaistia granuli DSM 23481 Ko04: 3 reactions and 2 genes.
The model file names no subsystems; reactions are grouped by the subsystem or pathway that their identifiers have in BiGG, VMH, KEGG or MetaCyc, so a group may be only a fragment of its pathway.

- Acetyl-CoA + H2O + 2,3,4,5-Tetrahydrodipicolinate → CoA + N-Acetyl-L-2-amino-6-oxopimelate in the cytosol. L-2,3,4,5-tetrahydrodipicolinate N2-acetyltransferase (EC 2.3.1.89), encoded by WP_018183457.1.
- L-Glutamate + N-Acetyl-L-2-amino-6-oxopimelate ⇌ 2-Oxoglutarate + N6-Acetyl-LL-2,6-diaminoheptanedioate in the cytosol. E N-acetyl-L,L-diaminopimelate aminotransferase (EC 2.6.1.-), encoded by WP_018182012.1.
- H2O + N6-Acetyl-LL-2,6-diaminoheptanedioate ⇌ LL-2,6-Diaminoheptanedioate + Acetate in the cytosol. N-acetyl-L,L-diaminopimelate deacetylase (EC 3.5.1.47), no gene assigned.

Subsystem: Lysine biosynthesis